Organism: Mycobacterium lepromatosis. Proteins placed by automatic annotation (unreviewed entries).

Member: UDP-N-acetylglucosamine diphosphorylase (EC 2.7.7.23); glucosamine-1-phosphate N-acetyltransferase (EC 2.3.1.157). Genes: glmU (MLPM_0249, A0A0F4ES33)
  N-acetyl-alpha-D-glucosamine 1-phosphate + UTP + H(+) = UDP-N-acetyl-alpha-D-glucosamine + diphosphate [RHEA:13509]
  alpha-D-glucosamine 1-phosphate + acetyl-CoA = N-acetyl-alpha-D-glucosamine 1-phosphate + CoA + H(+) [RHEA:13725]

Pathway: LPS lipid A biosynthesis (bacterial outer membrane biogenesis) in Mycobacterium lepromatosis.
